# Protein translocation > mitochondrion > outer mitochondrion membrane TOM translocation system > component Tom7

Organism: Aegilops tauschii
Source: MapMan bin assignment (PLAZA 5.0)

Genes assigned to this bin (4):
AET3Gv20556400, AET3Gv20556600, AET1Gv21000100, AET3Gv20670200

Identifier: 23.2.1.3
Parent bin: Protein translocation > mitochondrion > outer mitochondrion membrane TOM translocation system
